Organism: Actinoplanes octamycinicus. Proteins placed by automatic annotation (unreviewed entries).

Member: glucosamine-1-phosphate N-acetyltransferase (EC 2.3.1.157); UDP-N-acetylglucosamine diphosphorylase (EC 2.7.7.23). Genes: glmU (BJY16_000979, A0A7W7M5B3)
  alpha-D-glucosamine 1-phosphate + acetyl-CoA = N-acetyl-alpha-D-glucosamine 1-phosphate + CoA + H(+) [RHEA:13725]
  N-acetyl-alpha-D-glucosamine 1-phosphate + UTP + H(+) = UDP-N-acetyl-alpha-D-glucosamine + diphosphate [RHEA:13509]

Pathway: LPS lipid A biosynthesis (bacterial outer membrane biogenesis) in Actinoplanes octamycinicus.
